Methylamine degradation in Rhodococcus rhodnii LMG 5362

Class: One-carbon metabolism. Proteins placed by automatic annotation (unreviewed entries).

Other members. Genes: Rrhod_1212 (R7WQ08)
